One subsystem of AGORA2 Proteus vulgaris MGYG HGUT 02516, a genome-scale metabolic model of Proteus vulgaris MGYG HGUT 02516, version 2.01: 9 reactions and 10 genes.
Reactions are grouped by the subsystem they have in other AGORA2 strains.

reaction | equation | compartment | EC | gene rule | PMID
3-deoxy-D-arabino-heptulosonate 7-phosphate synthetase | D-Erythrose 4-phosphate + H2O + Phosphoenolpyruvate => 2-Dehydro-3-deoxy-D-arabino-heptonate 7-phosphate + phosphate | cytoplasm | 4.1.2.15 | unknown gene and (Proteus_vulgaris_MGYG_HGUT_02516__.RAST.CDS.963 or Proteus_vulgaris_MGYG_HGUT_02516__.RAST.CDS.1470) and unknown gene | -
3-dehydroquinate synthase | 2-Dehydro-3-deoxy-D-arabino-heptonate 7-phosphate => 3-Dehydroquinate + phosphate | cytoplasm | 4.2.3.4 | Proteus_vulgaris_MGYG_HGUT_02516__.RAST.CDS.2939 | -
3-dehydroquinate dehydratase, irreversible | 3-Dehydroquinate => 3-Dehydroshikimate + H2O | cytoplasm | 4.2.1.10 | Proteus_vulgaris_MGYG_HGUT_02516__.RAST.CDS.1958 | -
shikimate dehydrogenase | 3-Dehydroshikimate + H+ + NADPH <=> NADP+ + Shikimate | cytoplasm | 1.1.1.25 | - | -
shikimate kinase | ATP + Shikimate => ADP + H+ + Shikimate 5-phosphate | cytoplasm | 2.7.1.71 | Proteus_vulgaris_MGYG_HGUT_02516__.RAST.CDS.2938 | -
3-phosphoshikimate 1-carboxyvinyltransferase | Phosphoenolpyruvate + Shikimate 5-phosphate <=> 5-O-(1-Carboxyvinyl)-3-phosphoshikimate + phosphate | cytoplasm | 2.5.1.19 | Proteus_vulgaris_MGYG_HGUT_02516__.RAST.CDS.1340 | -
chorismate synthase | 5-O-(1-Carboxyvinyl)-3-phosphoshikimate => chorismate + phosphate | cytoplasm | 4.2.3.5 | Proteus_vulgaris_MGYG_HGUT_02516__.RAST.CDS.119 | -
L-arogenate:2-oxoglutarate aminotransferase | L-Arogenate + Oxaloacetate <=> L-aspartate + Prephenate | cytoplasm | 2.6.1.57 | Proteus_vulgaris_MGYG_HGUT_02516__.RAST.CDS.2684 or Proteus_vulgaris_MGYG_HGUT_02516__.RAST.CDS.558 | -
Phenylalanine Transaminase | 2-Oxoglutarate + L-phenylalanine <=> L-glutamate + keto-phenylpyruvate | cytoplasm | 2.6.1.1, 2.6.1.42, 2.6.1.5, 2.6.1.57, 2.6.1.58, 2.6.1.9 | Proteus_vulgaris_MGYG_HGUT_02516__.RAST.CDS.2684 or (unknown gene and Proteus_vulgaris_MGYG_HGUT_02516__.RAST.CDS.1388) or Proteus_vulgaris_MGYG_HGUT_02516__.RAST.CDS.558 | -

Genes: Proteus_vulgaris_MGYG_HGUT_02516__.RAST.CDS.119, Proteus_vulgaris_MGYG_HGUT_02516__.RAST.CDS.963, Proteus_vulgaris_MGYG_HGUT_02516__.RAST.CDS.1470, Proteus_vulgaris_MGYG_HGUT_02516__.RAST.CDS.2939, Proteus_vulgaris_MGYG_HGUT_02516__.RAST.CDS.1958, Proteus_vulgaris_MGYG_HGUT_02516__.RAST.CDS.2684, Proteus_vulgaris_MGYG_HGUT_02516__.RAST.CDS.558, Proteus_vulgaris_MGYG_HGUT_02516__.RAST.CDS.1388, Proteus_vulgaris_MGYG_HGUT_02516__.RAST.CDS.1340, Proteus_vulgaris_MGYG_HGUT_02516__.RAST.CDS.2938

Subsystem: Phenylalanine metabolism